A KEGG organism pathway
Organism: Saccharothrix espanaensis (Prokaryotes > Bacteria > Actinomycetota > Saccharothrix)
Genes are placed on KEGG's reference pathway by orthology. The organism may not use every step.

[Genes]
- rpsA (BN6_66890): 30S ribosomal protein S1 [K02945]
- rpsB (BN6_70850): 30S ribosomal protein S2 [K02967]
- rpsC (BN6_79320): 30S ribosomal protein S3 [K02982]
- rpsD (BN6_79080): 30S ribosomal protein S4 [K02986]
- rpsE (BN6_79210): 30S ribosomal protein S5 [K02988]
- BN6_84620: hypothetical protein [K02990]
- rpsG (BN6_79420): 30S ribosomal protein S7 [K02992]
- rpsH (BN6_79240): 30S ribosomal protein S8 [K02994]
- rpsI (BN6_78850): 30S ribosomal protein S9 [K02996]
- rpsJ (BN6_79390): 30S ribosomal protein S10 [K02946]
- rpsK (BN6_79090): 30S ribosomal protein S11 [K02948]
- rpsL (BN6_79430): 30S ribosomal protein S12 [K02950]
- rpsM (BN6_79100): 30S ribosomal protein S13 [K02952]
- BN6_06490: hypothetical protein [K02954]
- BN6_79250: hypothetical protein [K02954]
- BN6_69710: hypothetical protein [K02956]
- rpsP (BN6_71010): 30S ribosomal protein S16 [K02959]
- BN6_79290: hypothetical protein [K02961]
- BN6_06480: hypothetical protein [K02963]
- BN6_84640: hypothetical protein [K02963]
- BN6_79340: hypothetical protein [K02965]
- BN6_14430: hypothetical protein [K02968]
- rplA (BN6_79670): 50S ribosomal protein L1 [K02863]
- rplB (BN6_79350): 50S ribosomal protein L2 [K02886]
- rplC (BN6_79380): 50S ribosomal protein L3 [K02906]
- rplD (BN6_79370): 50S ribosomal protein L4 [K02926]
- rplE (BN6_79260): 50S ribosomal protein L5 [K02931]
- rplF (BN6_79230): 50S ribosomal protein L6 [K02933]
- BN6_79640: hypothetical protein [K02935]
- rplI (BN6_84650): 50S ribosomal protein L9 [K02939]
- rplJ (BN6_79650): 50S ribosomal protein L10 [K02864]
- BN6_03400: hypothetical protein [K02867]
- rplK (BN6_79680): 50S ribosomal protein L11 [K02867]
- rplM (BN6_78860): 50S ribosomal protein L13 [K02871]
- rplN (BN6_79280): 50S ribosomal protein L14 [K02874]
- rplO (BN6_79190): 50S ribosomal protein L15 [K02876]
- rplP (BN6_79310): 50S ribosomal protein L16 [K02878]
- rplQ (BN6_79060): 50S ribosomal protein L17 [K02879]
- BN6_79220: Ribosomal protein L18 [K02881]
- rplS (BN6_70970): 50S ribosomal protein L19 [K02884]
- rplT (BN6_66130): 50S ribosomal protein L20 [K02887]
- BN6_14230: hypothetical protein [K02888]
- rplV (BN6_79330): 50S ribosomal protein L22 [K02890]
- BN6_79360: hypothetical protein [K02892]
- BN6_79270: hypothetical protein [K02895]
- rplY (BN6_07130): 50S ribosomal protein L25 [K02897]
- BN6_14240: hypothetical protein [K02899]
- BN6_06510: hypothetical protein [K02902]
- BN6_71690: hypothetical protein [K02902]
- BN6_79300: hypothetical protein [K02904]
- BN6_79200: hypothetical protein [K02907]
- BN6_06530: hypothetical protein [K02909]
- BN6_73650: hypothetical protein [K02909]
- BN6_06540: hypothetical protein [K02911]
- BN6_71540: hypothetical protein [K02911]
- BN6_06500: hypothetical protein [K02913]
- BN6_79760: hypothetical protein [K02913]
- BN6_85470: hypothetical protein [K02914]
- BN6_66140: hypothetical protein [K02916]
- BN6_79110: hypothetical protein [K02919]
- BN6_09913: 16S ribosomal RNA [K01977]
- BN6_62197: 16S ribosomal RNA [K01977]
- BN6_65887: 16S ribosomal RNA [K01977]
- BN6_18173: 16S ribosomal RNA [K01977]
- BN6_65885: 23S ribosomal RNA [K01980]
- BN6_62195: 23S ribosomal RNA [K01980]
- BN6_18175: 23S ribosomal RNA [K01980]
- BN6_09915: 23S ribosomal RNA [K01980]
- BN6_09917: 5S RNA [K01985]
- BN6_18177: 5S RNA [K01985]
- BN6_65883: 5S RNA [K01985]
- BN6_62193: 5S RNA [K01985]

The pathway described above: Ribosome - Saccharothrix espanaensis
KEGG pathway sesp03010
Class: Genetic Information Processing > Translation
